Organism: Escherichia coli E24377A
Category: Metabolite Pathway / Metabolic
Propagated by homology from SMP0000807

Reactions among these elements
1. Succinyl-CoA + Dihydrolipoamide => Coenzyme A + (S)-Succinyldihydrolipoamide; enzyme:  AceF
2. NAD + Coenzyme A + Pyruvic acid => Acetyl-CoA + Carbon dioxide + NADH
3. Acetyl-CoA + Dihydrolipoamide <=> Coenzyme A + S-Acetyldihydrolipoamide; enzyme:  AceF
4. Dihydroxyacetone phosphate <=> D-Glyceraldehyde 3-phosphate; enzyme: Triosephosphate isomerase, triosephosphate isomerase
5. Glyceric acid 1,3-biphosphate + Adenosine diphosphate => Adenosine triphosphate + 3-Phosphoglyceric acid; enzyme: phosphoglycerate kinase
6. 3-Phosphoglyceric acid => 2-Phospho-D-glyceric acid; enzyme: 2,3-bisphosphoglycerate-independent phosphoglycerate mutase
7. 2-Phospho-D-glyceric acid => Phosphoenolpyruvic acid + Water; enzyme: enolase
8. β-D-Glucose 6-phosphate <=> Fructose 6-phosphate; enzyme: Glucose-6-phosphate isomerase

Proteins
6-phosphofructokinase I ; 6-phosphofructokinase II ; Phosphoglycerate kinase; 2,3-bisphosphoglycerate-dependent phosphoglycerate mutase; Enolase; Pyruvate kinase I; Pyruvate kinase II; Triosephosphate isomerase; Dihydrolipoyllysine-residue acetyltransferase component of pyruvate dehydrogenase complex; 2,3-bisphosphoglycerate-independent phosphoglycerate mutase; Phosphoenolpyruvate synthase; Fructose-bisphosphate aldolase class 1; Fructose-bisphosphate aldolase class 2; Fructose-1,6-bisphosphatase class 2; Uncharacterized protein yggF; Fructose-1,6-bisphosphatase class 1; Phosphatase ybhA; Glyceraldehyde-3-phosphate dehydrogenase A; Glucose-6-phosphate isomerase; Phosphocarrier protein HPr; PTS system glucose-specific EIICB component; Glucose-specific phosphotransferase enzyme IIA component; PTS system mannitol-specific EIICBA component; Pgi

Genes in the diagram
aceF, ptsH

Compounds and other labels in the diagram
(S)-Succinyldihydrolipoamide; 2-Phospho-D-glyceric acid; 3-Phosphoglyceric acid; Acetyl-CoA; Adenosine diphosphate; Adenosine monophosphate; Adenosine triphosphate; Carbon dioxide; Coenzyme A; D-Glyceraldehyde 3-phosphate; Dihydrolipoamide; Dihydroxyacetone phosphate; Fructose 1,6-bisphosphate; Fructose 6-phosphate; Glyceric acid 1,3-biphosphate; Hydrogen Ion; Lipoamide; Lipopolysaccharide; Mannitol; Mannitol 1-phosphate; NAD; NADH; Phosphate; Phosphoenolpyruvic acid; Pyruvic acid; Rhamnose; S-Acetyldihydrolipoamide; Succinyl-CoA; Water; β-D-Glucose 6-phosphate

Summary
Fructose metabolism begins with the transport of beta-D-glucose 6-phosphate through a glucose PTS permease. This compound is isomerized by a glucose-6-phosphate isomerase resulting in fructose 6-phosphate. This compound can be phosphorylated by two different enzymes: a pyridoxal phosphatase/fructose 1,6-bisphosphatase or an ATP-driven 6-phosphofructokinase-1, resulting in fructose 1,6-biphosphate. This compound can either react with a fructose bisphosphate aldolase class 1 resulting in D-glyceraldehyde 3-phosphate and dihydroxyacetone phosphate or through a fructose biphosphate aldolase class 2 resulting in D-glyceraldehyde 3-phosphate. This compound can then either react in a reversible triosephosphate isomerase resulting in dihydroxyacetone phosphate or react with a phosphate through an NAD-dependent glyceraldehyde 3-phosphate dehydrogenase resulting in glyceric acid 1,3-biphosphate. This compound is dephosphorylated by a phosphoglycerate kinase resulting in 3-phosphoglyceric acid. This compound, in turn, can either react with a 2,3-bisphosphoglycerate-independent phosphoglycerate mutase or a 2,3-bisphosphoglycerate-independent phosphoglycerate mutase resulting in 2-phospho-D-glyceric acid. This compound interacts with an enolase resulting in a phosphoenolpyruvic acid and water. Phosphoenolpyruvic acid can react either through an AMP-driven phosphoenoylpyruvate synthase or an ADP-driven pyruvate kinase protein complex resulting in pyruvic acid. The pyruvic acid reacts with CoA through an NAD-driven pyruvate dehydrogenase complex resulting in carbon dioxide and an acetyl-CoA which gets incorporated into the TCA cycle pathway.

References
PMID 6235149, PMID 6310120, PMID 9097039, PMID 2546007, PMID 9278503, PMID 16738553, PMID 8905232, PMID 4942326, PMID 2513001, PMID 16516921, PMID 2674937, PMID 9023191, PMID 9097040, PMID 24745552, PMID 6092857, PMID 8346018, PMID 6345153

Pathway: Glycolysis and Pyruvate Dehydrogenase (SMP0646091, PW686436)